Organism: Thermoflavifilum thermophilum. Proteins placed by automatic annotation (unreviewed entries).

Member: 6-carboxytetrahydropterin synthase (EC 4.1.2.50). Genes: SAMN05660895_0320 (A0A1I7N158), SAMN05660895_0581 (A0A1I7N4J1)
  7,8-dihydroneopterin 3'-triphosphate + H2O = 6-carboxy-5,6,7,8-tetrahydropterin + triphosphate + acetaldehyde + 2 H(+) [RHEA:27966]
Member: 7-carboxy-7-deazaguanine synthase (EC 4.3.99.3). Genes: queE (SAMN05660895_1836, A0A1I7NGS5)
  6-carboxy-5,6,7,8-tetrahydropterin + H(+) = 7-carboxy-7-carbaguanine + NH4(+) [RHEA:27974]

Pathway: 7-cyano-7-deazaguanine biosynthesis (purine metabolism) in Thermoflavifilum thermophilum.
